NADH dehydrogenase in Leptospirillum ferriphilum ML-04

Genome GCF_000299235.1 (Other_Bacteria); 14 of 15 orthologous groups present.

- NuoB, NADH:ubiquinone oxidoreductase 20 kD subunit (chain B) or related Fe-S oxidoreductase (COG0377; EC 7.1.1.2): LFML04_RS04505 (WP_228369453.1, 163 aa)
  a ubiquinone + NADH + 5 H(+)(in) = a ubiquinol + NAD(+) + 4 H(+)(out)
- NuoD, NADH:ubiquinone oxidoreductase 49 kD subunit (chain D) (COG0649; EC 7.1.1.2): LFML04_RS04515 (WP_014960674.1, 423 aa)
  a ubiquinone + NADH + 5 H(+)(in) = a ubiquinol + NAD(+) + 4 H(+)(out)
- NuoK, NADH:ubiquinone oxidoreductase subunit 11 or 4L (chain K) (COG0713; EC 7.1.1.2): LFML04_RS04555 (WP_014960682.1, 100 aa)
  a ubiquinone + NADH + 5 H(+)(in) = a ubiquinol + NAD(+) + 4 H(+)(out)
- NuoA, NADH:ubiquinone oxidoreductase subunit 3 (chain A) (COG0838; EC 7.1.1.2): LFML04_RS04500 (WP_014960671.1, 123 aa)
  a ubiquinone + NADH + 5 H(+)(in) = a ubiquinol + NAD(+) + 4 H(+)(out)
- NuoJ, NADH:ubiquinone oxidoreductase subunit 6 (chain J) (COG0839; EC 7.1.1.2): LFML04_RS04550 (WP_023525739.1, 169 aa)
  a ubiquinone + NADH + 5 H(+)(in) = a ubiquinol + NAD(+) + 4 H(+)(out)
- NuoC, NADH:ubiquinone oxidoreductase 27 kD subunit (chain C) (COG0852; EC 7.1.1.2): LFML04_RS04510 (WP_014960673.1, 184 aa)
  a ubiquinone + NADH + 5 H(+)(in) = a ubiquinol + NAD(+) + 4 H(+)(out)
- NuoH, NADH:ubiquinone oxidoreductase subunit 1 (chain H) (COG1005; EC 7.1.1.2): LFML04_RS04540 (WP_014960679.1, 337 aa)
  a ubiquinone + NADH + 5 H(+)(in) = a ubiquinol + NAD(+) + 4 H(+)(out)
- NuoN, NADH:ubiquinone oxidoreductase subunit 2 (chain N) (COG1007; EC 7.1.1.2): LFML04_RS04570 (WP_014960685.1, 481 aa)
  a ubiquinone + NADH + 5 H(+)(in) = a ubiquinol + NAD(+) + 4 H(+)(out)
- NuoM, NADH:ubiquinone oxidoreductase subunit 4 (chain M) (COG1008; EC 7.1.1.2): LFML04_RS04565 (WP_014960684.1, 500 aa), LFML04_RS13600 (WP_014961970.1, 437 aa)
  a ubiquinone + NADH + 5 H(+)(in) = a ubiquinol + NAD(+) + 4 H(+)(out)
- NuoL, Membrane H+-translocase/NADH:ubiquinone oxidoreductase subunit 5 (chain L)/Multisubunit Na+/H+ antiporter, MnhA subunit (COG1009; EC 7.1.1.2): LFML04_RS04560 (WP_014960683.1, 639 aa), LFML04_RS08780 (WP_014961515.1, 553 aa), LFML04_RS08815 (WP_014961522.1, 555 aa), LFML04_RS12955 (WP_014961971.1, 584 aa)
  a ubiquinone + NADH + 5 H(+)(in) = a ubiquinol + NAD(+) + 4 H(+)(out)
- NuoG, NADH dehydrogenase/NADH:ubiquinone oxidoreductase 75 kD subunit (chain G) (COG1034; EC 7.1.1.2): LFML04_RS04530 (WP_014960677.1, 334 aa)
  a ubiquinone + NADH + 5 H(+)(in) = a ubiquinol + NAD(+) + 4 H(+)(out)
- NuoI, Formate hydrogenlyase subunit 6/NADH:ubiquinone oxidoreductase 23 kD subunit (chain I) (COG1143; EC 7.1.1.2): LFML04_RS04525 (WP_256856020.1, 492 aa), LFML04_RS04545 (WP_014960680.1, 186 aa), LFML04_RS09425 (WP_014961640.1, 613 aa)
  a ubiquinone + NADH + 5 H(+)(in) = a ubiquinol + NAD(+) + 4 H(+)(out)
- NuoF, NADH:ubiquinone oxidoreductase, NADH-binding 51 kD subunit (chain F) (COG1894; EC 7.1.1.2): LFML04_RS04525 (WP_256856020.1, 492 aa), LFML04_RS06760 (WP_014961126.1, 453 aa), LFML04_RS06935 (WP_014961163.1, 1048 aa), LFML04_RS12920 (WP_099590671.1, 624 aa)
  a ubiquinone + NADH + 5 H(+)(in) = a ubiquinol + NAD(+) + 4 H(+)(out)
- NuoE, NADH:ubiquinone oxidoreductase 24 kD subunit (chain E) (COG1905; EC 7.1.1.2): LFML04_RS04520 (WP_014960675.1, 168 aa), LFML04_RS12920 (WP_099590671.1, 624 aa)
  a ubiquinone + NADH + 5 H(+)(in) = a ubiquinol + NAD(+) + 4 H(+)(out)
Not found in this genome: NDUFA12 (COG3761)
